Organism: Rattus norvegicus (translated from human by orthology)
Evidence: text mining, prediction, high-throughput screens or automatic expansion of pathway diagrams; not curated as such by hand

Text-mined or predicted regulation:
Transcription factors without a cited paper, each regulates transcription of [this gene product]: A0A8I5ZMQ8, E2f4, Egr1, Ets1, Fos, Hnf4a, Tfap2c [PAZAR, DoRothEA confidence D]; A6HRJ3, A6K2T4, Maz, Mxi1, Rfx1, Srebf2, Tbp [ReMap, DoRothEA confidence D]

Target: Flywch2
Identifier: A0A8I6APL1